Amino acid metabolism > biosynthesis > aspartate family > aspartate-derived amino acids > methionine > salvage pathway > trifunctional methylthioribulose-1-phosphate dehydratase/enolase/phosphatase (DEP)
Solanum tuberosum, MapMan bin assignment (PLAZA 5.0)

Identifier: 4.1.2.2.6.4.4
Parent bin: Amino acid metabolism > biosynthesis > aspartate family > aspartate-derived amino acids > methionine > salvage pathway

Genes assigned to this bin (2):
- LOC102592458 (probable bifunctional methylthioribulose-1-phosphate dehydratase/enolase-phosphatase E1 1)
- LOC102598247 (probable bifunctional methylthioribulose-1-phosphate dehydratase/enolase-phosphatase E1 1)
